A KEGG organism pathway
Organism: Pseudomonas brassicacearum subsp. brassicacearum NFM421 (Prokaryotes > Bacteria > other Gammaproteobacteria > Pseudomonas)
Projected from a reference pathway through KEGG orthologs, so not all of it need apply to this organism.

Genes:
- PSEBR_c2g9: RNA pyrophosphohydrolase ((Di)nucleoside polyphosphate hydrolase) [K08311; EC 3.6.1.-]
- PSEBR_a4059: ribonuclease E [K08300; EC 3.1.26.12]
- PSEBR_a4579: ATP-dependent RNA helicase [K03732; EC 5.6.2.7]
- PSEBR_a1085: Phosphopyruvate hydratase (enolase) [K01689; EC 4.2.1.11]
- PSEBR_a781: Putative polyribonucleotide nucleotidyltransferase [K00962; EC 2.7.7.8]
- PSEBR_a5286: putative ATP-dependent RNA helicase [K11927; EC 5.6.2.7]
- PSEBR_a4921: Putative ATP-dependent RNA helicase [K11927; EC 5.6.2.7]
- PSEBR_a548: Exoribonuclease II (Ribonuclease R) [K12573; EC 3.1.13.1]
- PSEBR_a1625: cold-shock dead-box protein A [K05592; EC 5.6.2.7]
- PSEBR_a291: Putative ATP-dependent helicase [K03654; EC 5.6.2.4]
- PSEBR_a1435: ATP-dependent DNA helicase [K03654; EC 5.6.2.4]
- PSEBR_a5448: putative Rho transcription termination factor [K03628]
- PSEBR_a764: Chaperone protein [K04043]
- PSEBR_a4374: 60 kDa chaperonin [K04077; EC 5.6.1.7]
- PSEBR_a541: RNA-binding protein [K03666]
- PSEBR_a5456: polyphosphate kinase [K00937; EC 2.7.4.1]
- PSEBR_a2442: putative polyphosphate kinase/regulator [K22468; EC 2.7.4.34]
- PSEBR_a4814: Putative polynucleotide adenylyltransferase [K00970; EC 2.7.7.19]

Name of this pathway: RNA degradation - Pseudomonas brassicacearum subsp. brassicacearum NFM421
KEGG pathway pba03018
Class: Genetic Information Processing > Folding, sorting and degradation

The correct processing, quality control and turnover of cellular RNA molecules are critical to many aspects in the expression of genetic information. In eukaryotes, two major pathways of mRNA decay exist and both pathways are initiated by poly(A) shortening of the mRNA. In the 5' to 3' pathway, this is followed by decapping which then permits the 5' to 3' exonucleolytic degradation of transcripts. In the 3' to 5' pathway, the exosome, a large multisubunit complex, plays a key role. The exosome exists in archaeal cells, too. In bacteria, endoribonuclease E, a key enzyme involved in RNA decay and processing, organizes a protein complex called degradosome. RNase E or R interacts with the phosphate-dependent exoribonuclease polynucleotide phosphorylase, DEAD-box helicases, and additional factors in the RNA-degrading complex.
